Organism: Falseniella ignava CCUG 37419. Proteins placed by automatic annotation (unreviewed entries).

Sub-pathway: nicotinate D-ribonucleotide from nicotinate
Step 1 of 1: nicotinate phosphoribosyltransferase (EC 6.3.4.21). Genes: HMPREF9707_00059 (K1LVL0)
  5-phospho-alpha-D-ribose 1-diphosphate + nicotinate + ATP + H2O = nicotinate beta-D-ribonucleotide + ADP + phosphate + diphosphate [RHEA:36163]

Sub-pathway: deamido-NAD(+) from nicotinate D-ribonucleotide
Step 1 of 1: nicotinate-nucleotide adenylyltransferase (EC 2.7.7.18). Genes: nadD (HMPREF9707_01512, K1MCS0)
  nicotinate beta-D-ribonucleotide + ATP + H(+) = deamido-NAD(+) + diphosphate [RHEA:22860]

Sub-pathway: NAD(+) from deamido-NAD(+) (ammonia route)
Step 1 of 1: NAD(+) synthase (EC 6.3.1.5). Genes: nadE (HMPREF9707_00060, K1M3Y7)
  deamido-NAD(+) + NH4(+) + ATP = AMP + diphosphate + NAD(+) + H(+) [RHEA:21188]

Pathway: NAD(+) biosynthesis (cofactor biosynthesis) in Falseniella ignava CCUG 37419.
